(R)-pantothenate biosynthesis in Marinobacter oulmenensis

Class: Cofactor biosynthesis. Proteins placed by automatic annotation (unreviewed entries).

Sub-pathway: (R)-pantoate from 3-methyl-2-oxobutanoate
Step 1 of 2: 3-methyl-2-oxobutanoate hydroxymethyltransferase (EC 2.1.2.11). Genes: panB (HNR38_000222, A0A840U250), panB (HNR38_001283, A0A840UJ07)
  (6R)-5,10-methylene-5,6,7,8-tetrahydrofolate + 3-methyl-2-oxobutanoate + H2O = 2-dehydropantoate + (6S)-5,6,7,8-tetrahydrofolate [RHEA:11824]
Step 2 of 2: 2-dehydropantoate 2-reductase (EC 1.1.1.169). Genes: HNR38_003287 (A0A840UAM2), HNR38_001454 (A0A840UJP1)
  (R)-pantoate + NADP(+) = 2-dehydropantoate + NADPH + H(+) [RHEA:16233]

Sub-pathway: (R)-pantothenate from (R)-pantoate and beta-alanine
Step 1 of 1: pantoate--beta-alanine ligase (AMP-forming) (EC 6.3.2.1). Genes: panC (HNR38_001284, A0A840UJ48)
  (R)-pantoate + beta-alanine + ATP = (R)-pantothenate + AMP + diphosphate + H(+) [RHEA:10912]
